Organism: Chenopodium quinoa
Source: MapMan bin assignment (MapMan store resource 546)

CCT chaperonin complex (16):
aur62000573-ra, aur62001562-ra, aur62002414-ra, aur62005529-ra, aur62006927-ra, aur62013959-ra, aur62017449-ra, aur62019654-ra, aur62020221-ra, aur62023775-ra, aur62024208-ra, aur62029935-ra, aur62032060-ra, aur62032517-ra, aur62032687-ra, aur62033769-ra

Prefoldin co-chaperone complex (13):
aur62030207-ra aur62032946-ra aur62039776-ra aur62000994-ra aur62039261-ra aur62019660-ra aur62020734-ra aur62013951-ra aur62032953-ra aur62004967-ra aur62017728-ra aur62016229-ra aur62027977-ra

Post-CCT pathway (15):
aur62010214-ra, aur62013210-ra, aur62004056-ra, aur62032907-ra, aur62023888-ra, aur62029060-ra, aur62030641-ra, aur62013659-ra, aur62028624-ra, aur62008049-ra, aur62024898-ra, aur62033954-ra, aur62004186-ra, aur62044221-ra, aur62007570-ra

MapMan bin: Cytoskeleton organisation > actin and tubulin folding
Identifier: 20.3
Parent bin: Cytoskeleton organisation
Child terms with annotated genes: Cytoskeleton organisation > actin and tubulin folding > CCT chaperonin folding complex (16); Cytoskeleton organisation > actin and tubulin folding > Prefoldin co-chaperone complex (13); Cytoskeleton organisation > actin and tubulin folding > post-CCT Tubulin folding pathway (15)
